Organism: Spirodela polyrhiza
Source: MapMan bin assignment (PLAZA 5.0)

Assembly factor (1):
Spipo17G0002100

Cleavage factor (1):
Spipo1G0112600

Processing endonuclease (1):
Spipo1G0033000

MapMan bin: Protein biosynthesis > ribosome biogenesis > rRNA biosynthesis > ITS1 rRNA removal
Identifier: 17.1.1.8
Parent bin: Protein biosynthesis > ribosome biogenesis > rRNA biosynthesis
Child terms with annotated genes: Protein biosynthesis > ribosome biogenesis > rRNA biosynthesis > ITS1 rRNA removal > assembly factor (BRX1) (1); Protein biosynthesis > ribosome biogenesis > rRNA biosynthesis > ITS1 rRNA removal > pre-rRNA cleavage factor (SLX9) (1); Protein biosynthesis > ribosome biogenesis > rRNA biosynthesis > ITS1 rRNA removal > pre-rRNA processing endonuclease (NOB1) (1)
